Organism: Streptomyces puniciscabiei. Proteins placed by automatic annotation (unreviewed entries).

Sub-pathway: GMP from XMP (L-Gln route)
Step 1 of 1: GMP synthase (glutamine-hydrolyzing) (EC 6.3.5.2). Genes: guaA (FB563_2011, A0A542UDB0)
  XMP + L-glutamine + ATP + H2O = GMP + L-glutamate + AMP + diphosphate + 2 H(+) [RHEA:11680]

Pathway: GMP biosynthesis (purine metabolism) in Streptomyces puniciscabiei.
